# Solute transport > carrier-mediated transport > BART superfamily > BASS family

Organism: Digitaria exilis
Source: MapMan bin assignment (PLAZA 5.0)

Solute transport > carrier-mediated transport > BART superfamily > BASS family > 2-keto acid transporter (BAT) (8):
Dexi1A01G0013970, Dexi1B01G0013190, Dexi3A01G0004230, Dexi3B01G0004270, Dexi5A01G0021660, Dexi5B01G0021720, Dexi9A01G0018010, Dexi9B01G0017660

Solute transport > carrier-mediated transport > BART superfamily > BASS family > small solute transporter (BASS) (3):
Dexi1A01G0015830 Dexi1B01G0014750 Dexi1B01G0014760

Identifier: 24.2.5.1
Parent bin: Solute transport > carrier-mediated transport > BART superfamily
Child terms with annotated genes: Solute transport > carrier-mediated transport > BART superfamily > BASS family > 2-keto acid transporter (BAT) (8); Solute transport > carrier-mediated transport > BART superfamily > BASS family > small solute transporter (BASS) (3)
